A KEGG organism pathway
Organism: Peromyscus maniculatus bairdii (prairie deer mouse) (Eukaryotes > Animals > Mammals > Rodents)
Projected from a reference pathway through KEGG orthologs, so not all of it need apply to this organism.
Only part of this genome's gene assignments is listed here.

[Reaction sequence 1]
(1) (Gal)2 (GlcA)1 (Xyl)1 (Ser)1 => (Gal)2 (GalNAc)1 (GlcA)1 (Xyl)1 (Ser)1. UDP-N-acetyl-D-galactosamine + G00157 <=> UDP + G00158 (R05929, EC 2.4.1.174). Catalysed by chondroitin sulfate N-acetylgalactosaminyltransferase 1/2: Csgalnact1 (102908373), Csgalnact2 (102928557).
(2) (Gal)2 (GalNAc)1 (GlcA)1 (Xyl)1 (Ser)1 => (Gal)2 (GalNAc)1 (GlcA)2 (Xyl)1 (Ser)1. UDP-D-glucuronate + G00158 <=> UDP + G00159 (R05931, EC 2.4.1.226). Catalysed by chondroitin polymerizing factor: Chpf (102923971); chondroitin polymerizing factor 2: Chpf2 (102917827); chondroitin sulfate synthase: Chsy3 (102912410), Chsy1 (102923906).
(3) (Gal)2 (GalNAc)1 (GlcA)2 (Xyl)1 (Ser)1 => (Gal)2 (GalNAc)2 (GlcA)2 (Xyl)1 (Ser)1. UDP-N-acetyl-D-galactosamine + G00159 <=> UDP + G00160 (R05932, EC 2.4.1.175). Catalysed by chondroitin polymerizing factor: Chpf; chondroitin sulfate synthase: Chsy3, Chsy1.

[Reaction sequence 2 (genes listed for only part of it)]
(1) [Protein]-L-serine => (Xyl)1 (Ser)1. UDP-D-xylose + [Protein]-L-serine <=> UDP + G00154 (R05925, EC 2.4.2.26). Catalysed by protein xylosyltransferase: Xylt2 (102914582), Xylt1 (102924660).
(2) (Xyl)1 (Ser)1 => (Gal)1 (Xyl)1 (Ser)1. UDP-D-galactose + G00154 <=> UDP + G00155 (R05926, EC 2.4.1.133). Catalysed by xylosylprotein 4-beta-galactosyltransferase: B4galt7 (102929005).
(3) (Gal)1 (Xyl)1 (Ser)1 => (Gal)2 (Xyl)1 (Ser)1. Reaction R05927.
(4) (Gal)2 (Xyl)1 (Ser)1 => (Gal)2 (GlcA)1 (Xyl)1 (Ser)1. UDP-D-glucuronate + G00156 <=> UDP + G00157 (R05928, EC 2.4.1.135). Catalysed by galactosylgalactosylxylosylprotein 3-beta-glucuronosyltransferase 3: B3gat3 (102907811).

[Further reactions]
- Chondroitin <=> Dermatan (R04104, EC 5.1.3.19). Catalysed by chondroitin-glucuronate 5-epimerase: Dse (102911112), Dsel (102915124).

[Other genes on the map]
- Chst11 (102922376): chondroitin 4-sulfotransferase 11 [K01017; EC 2.8.2.5]
- Chst3 (102915518): chondroitin 6-sulfotransferase 3 [K01020; EC 2.8.2.17]
- Ust (102925093): dermatan/chondrotin sulfate uronyl 2-O-sulfotransferase UST [K03193; EC 2.8.2.-]
- Chst12 (102908914): chondroitin 4-sulfotransferase 12 [K04742; EC 2.8.2.5]
- Chst7 (102928360): chondroitin 6-sulfotransferase 7 [K04743; EC 2.8.2.17]
- Chst13 (102919976): chondroitin 4-sulfotransferase 13 [K07779; EC 2.8.2.5]
- Chst14 (102918055): dermatan 4-sulfotransferase 1 [K08105; EC 2.8.2.35]
- Chst15 (102908856): (RefSeq) carbohydrate sulfotransferase 15 [K08106; EC 2.8.2.33]

Name of this pathway: Glycosaminoglycan biosynthesis - chondroitin sulfate / dermatan sulfate - Peromyscus maniculatus bairdii (prairie deer mouse)
KEGG pathway pmav00532
Class: Metabolism > Glycan biosynthesis and metabolism

[Modules complete in this genome]
- Glycosaminoglycan biosynthesis, chondroitin sulfate backbone (M00058)
